AGORA2 Pseudomonas monteilii USDA ARS USMARC 56711: Thiamine metabolism
Organism: Pseudomonas monteilii USDA ARS USMARC 56711
9 reactions and 8 genes.
Reactions are grouped by the subsystem they have in other AGORA2 strains.

1. 4-amino-5-hydroxymethyl-2-methylpyrimidine synthetase (AHMMPS)
   5-amino-1-(5-phospho-D-ribosyl)imidazole + H2O -> 4-Amino-5-hydroxymethyl-2-methylpyrimidine + glycolaldehyde + 0.5 O2 + phosphate  (cytoplasm)
   Genes: Pseudomonas_monteilii_USDA_ARS_USMARC_56711__.RAST.CDS.3721

2. hydroxymethylpyrimidine kinase (ATP) (HMPK1), EC 2.7.1.49
   4-Amino-5-hydroxymethyl-2-methylpyrimidine + ATP -> 4-Amino-2-methyl-5-phosphomethylpyrimidine + ADP + H+  (cytoplasm)
   Genes: Pseudomonas_monteilii_USDA_ARS_USMARC_56711__.RAST.CDS.517

3. phosphomethylpyrimidine kinase (PMPK), EC 2.7.4.7
   4-Amino-2-methyl-5-phosphomethylpyrimidine + ATP -> 2-Methyl-4-amino-5-hydroxymethylpyrimidine diphosphate + ADP  (cytoplasm)
   Genes: Pseudomonas_monteilii_USDA_ARS_USMARC_56711__.RAST.CDS.517

4. thiamine-phosphate diphosphorylase (TMPPP), EC 2.5.1.3
   2-Methyl-4-amino-5-hydroxymethylpyrimidine diphosphate + 4-Methyl-5-(2-phosphoethyl)-thiazole + H+ -> Diphosphate + Thiamin monophosphate  (cytoplasm)
   Genes: Pseudomonas_monteilii_USDA_ARS_USMARC_56711__.RAST.CDS.516

5. thiamine-phosphate kinase (TMPK), EC 2.7.4.16
   ATP + Thiamin monophosphate -> ADP + Thiamine diphosphate  (cytoplasm)
   Genes: Pseudomonas_monteilii_USDA_ARS_USMARC_56711__.RAST.CDS.451

6. 4-amino-2-methyl-5-phosphomethylpyrimidine synthetase (AMPMS2)
   5-amino-1-(5-phospho-D-ribosyl)imidazole + H2O + NAD+ -> 4-Amino-2-methyl-5-phosphomethylpyrimidine + 2 Formate + 3 H+ + NADH  (cytoplasm)

7. Glycine oxidase (GLYO), EC 1.4.3.19
   Glycine + O2 -> Hydrogen peroxide + Iminoglycine  (cytoplasm)
   Genes: Pseudomonas_monteilii_USDA_ARS_USMARC_56711__.RAST.CDS.3571

8. Glycine oxidase (GLYO1), EC 1.4.3.19, 1.4.3.3
   Glycine + H2O + O2 -> glyoxylate + Hydrogen peroxide + Ammonium  (cytoplasm)
   Genes: Pseudomonas_monteilii_USDA_ARS_USMARC_56711__.RAST.CDS.3571

9. thiazole phosphate synthesis (THZPSN)
   ATP + L-cysteine + 1-deoxy-D-xylulose 5-phosphate + L-tyrosine -> 4-Hydroxy-benzyl alcohol + 4-Methyl-5-(2-phosphoethyl)-thiazole + L-alanine + AMP + CO2 + H2O + H+ + Diphosphate  (cytoplasm)
   Genes: unknown gene and Pseudomonas_monteilii_USDA_ARS_USMARC_56711__.RAST.CDS.2244 and unknown genes and Pseudomonas_monteilii_USDA_ARS_USMARC_56711__.RAST.CDS.3889 and Pseudomonas_monteilii_USDA_ARS_USMARC_56711__.RAST.CDS.3890